A KEGG organism pathway
Organism: Desulfurivibrio alkaliphilus (Prokaryotes > Bacteria > Thermodesulfobacteriota > Desulfurivibrio)
Derived from the reference map by orthology, which does not show that the pathway is active here.

## Genes
- DaAHT2_2248: ribonuclease, Rne/Rng family [K08300; EC 3.1.26.12]
- DaAHT2_1221: DEAD/DEAH box helicase domain protein [K03732; EC 5.6.2.7]
- DaAHT2_0863: enolase [K01689; EC 4.2.1.11]
- DaAHT2_1875: polyribonucleotide nucleotidyltransferase [K00962; EC 2.7.7.8]
- DaAHT2_0989: DEAD/DEAH box helicase domain protein [K11927; EC 5.6.2.7]
- DaAHT2_2608: ribonuclease R [K12573; EC 3.1.13.1]
- DaAHT2_1414: DEAD/DEAH box helicase domain protein [K05592; EC 5.6.2.7]
- DaAHT2_2121: ATP-dependent DNA helicase RecQ [K03654; EC 5.6.2.4]
- DaAHT2_0606: transcription termination factor Rho [K03628]
- DaAHT2_0913: metal dependent phosphohydrolase [K18682; EC 3.1.-.-]
- DaAHT2_0058: chaperone protein DnaK [K04043]
- DaAHT2_2177: chaperonin GroEL [K04077; EC 5.6.1.7]
- DaAHT2_1536: Polynucleotide adenylyltransferase [K00970; EC 2.7.7.19]
- DaAHT2_1316: polynucleotide adenylyltransferase/metal dependent phosphohydrolase [K00970; EC 2.7.7.19]

The pathway described above: RNA degradation - Desulfurivibrio alkaliphilus
KEGG pathway dak03018
Class: Genetic Information Processing > Folding, sorting and degradation

The correct processing, quality control and turnover of cellular RNA molecules are critical to many aspects in the expression of genetic information. In eukaryotes, two major pathways of mRNA decay exist and both pathways are initiated by poly(A) shortening of the mRNA. In the 5' to 3' pathway, this is followed by decapping which then permits the 5' to 3' exonucleolytic degradation of transcripts. In the 3' to 5' pathway, the exosome, a large multisubunit complex, plays a key role. The exosome exists in archaeal cells, too. In bacteria, endoribonuclease E, a key enzyme involved in RNA decay and processing, organizes a protein complex called degradosome. RNase E or R interacts with the phosphate-dependent exoribonuclease polynucleotide phosphorylase, DEAD-box helicases, and additional factors in the RNA-degrading complex.
